Mucin type O-Glycan biosynthesis in Gorilla gorilla gorilla
Subsystem of Path2Models BMID000000142517, a genome-scale metabolic model of Gorilla gorilla gorilla. It holds 10 reactions and 26 genes.
The model assigns no subsystems; reactions are grouped by the KEGG pathway of their KEGG reaction, so a group may be only a fragment of its pathway. Arrows are two-way because the pipeline did not curate directions.

reaction | equation | compartment | EC | gene rule | PMID
UDP-N-acetyl-D-glucosamine:O-oligosaccharide-glycoprotein (N-acetyl-D-glucosamine to N-acetyl-D-galactosamine of N-acetyl-beta-D-glucosaminyl-1,3-N-acetyl-D-galactosaminyl-R) beta-1,6-N-acetyl-D-glucosaminyltransferase | H(+) + UDP + N-Acetyl-beta-D-glucosaminyl-1,6-(N-acetyl-beta-D-glucosaminyl-1,3)-N-acetyl-D-galactosaminyl-R ⇌ UDP-N-acetyl-alpha-D-glucosamine(2-) + N-Acetyl-beta-D-glucosaminyl-1,3-N-acetyl-D-galactosaminyl-R | intracellular | 2.4.1.148 | GCNT3 | -
MNXR59960_i | UDP + N-Acetyl-beta-D-glucosaminyl-1,3-N-acetyl-D-galactosaminyl-R ⇌ UDP-N-acetyl-alpha-D-glucosamine(2-) + MNXM5996 | intracellular | 2.4.1.147 | B3GNT6 | -
MNXR59961_i | UDP + MNXM9263 ⇌ UDP-N-acetyl-alpha-D-glucosamine(2-) + MNXM5996 | intracellular | 2.4.1.102, 2.4.1.148 | GCNT1 | -
MNXR16361_i | CMP-N-acetyl-beta-neuraminate + MNXM5996 ⇌ MNXM13343 + CMP | intracellular | 2.4.99.3 | ST6GALNAC1 | -
MNXR59958_i | UDP + MNXM5996 ⇌ UDP-N-acetyl-alpha-D-galactosamine + Protein serine | intracellular | 2.4.1.41 | GALNT12 or GALNTL6 or GALNT7 or 101128775 or GALNT17 or GALNT11 or GALNT15 or GALNT18 or GALNT14 or GALNT2 or GALNT1 or GALNT8 or GALNT6 or GALNT16 or GALNT5 or GALNT9 | -
MNXR59959_i | UDP + Peptide beta-D-galactosyl-(1->3)-N-acetyl-alpha-D-galactosaminyl-L-serine ⇌ MNXM5996 + UDP-alpha-D-galactose | intracellular | 2.4.1.122 | C1GALT1 or C1GALT1C1 | -
MNXR60463_i | UDP-alpha-D-galactose + MNXM9263 ⇌ MNXM13371 + UDP | intracellular | 2.4.1.- | B4GALT5 | -
MNXR59962_i | UDP + beta-D-Galactosyl-1,3-(N-acetyl-beta-D-glucosaminyl-1,6)-N-acetyl-D-galactosaminyl-R ⇌ UDP-N-acetyl-alpha-D-glucosamine(2-) + Peptide beta-D-galactosyl-(1->3)-N-acetyl-alpha-D-galactosaminyl-L-serine | intracellular | 2.4.1.102 | GCNT4 or GCNT1 or GCNT3 | -
MNXR36234_i | CMP-N-acetyl-beta-neuraminate + Peptide beta-D-galactosyl-(1->3)-N-acetyl-alpha-D-galactosaminyl-L-serine ⇌ CMP + α-N-acetylneuraminyl-2,3-β-D-galactosyl-1,3-N-acetyl-α-D-galactosaminyl-R | intracellular | 2.4.99.4 | ST3GAL2 or ST3GAL1 | -
MNXR36235_i | CMP-N-acetyl-beta-neuraminate + α-N-acetylneuraminyl-2,3-β-D-galactosyl-1,3-N-acetyl-α-D-galactosaminyl-R ⇌ MNXM13329 + CMP | intracellular | 2.4.99.3 | ST6GALNAC1 | -

Genes: GCNT3, GCNT1, B4GALT5, ST6GALNAC1, ST3GAL2, ST3GAL1, B3GNT6, GALNT12, GALNTL6, GALNT7, 101128775, GALNT17, GALNT11, GALNT15, GALNT18, GALNT14, GALNT2, GALNT1, GALNT8, GALNT6, GALNT16, GALNT5, GALNT9, C1GALT1, C1GALT1C1, GCNT4